AGORA2 Haemophilus aegyptius ATCC 11116: Thiamine metabolism
Organism: Haemophilus aegyptius ATCC 11116
6 reactions and 4 genes.
Reactions are grouped by the subsystem they have in other AGORA2 strains.

1. hydroxyethylthiazole kinase, EC 2.7.1.50
   4-Methyl-5-(2-hydroxyethyl)-thiazole + ATP → 4-Methyl-5-(2-phosphoethyl)-thiazole + ADP + H+  (cytoplasm)
   Genes: HMPREF9095_RS08745
   MetaNetX MNXR2946

2. thiamine-phosphate diphosphorylase, EC 2.5.1.3
   2-Methyl-4-amino-5-hydroxymethylpyrimidine diphosphate + 4-Methyl-5-(2-phosphoethyl)-thiazole + H+ → Diphosphate + Thiamin monophosphate  (cytoplasm)
   Genes: HMPREF9095_RS08735
   MetaNetX MNXR55960

3. thiamine-phosphate kinase, EC 2.7.4.16
   ATP + Thiamin monophosphate → ADP + Thiamine diphosphate  (cytoplasm)
   Genes: HMPREF9095_RS03845

4. hydroxymethylpyrimidine kinase (ATP), EC 2.7.1.49
   4-Amino-5-hydroxymethyl-2-methylpyrimidine + ATP → 4-Amino-2-methyl-5-phosphomethylpyrimidine + ADP + H+  (cytoplasm)
   Genes: HMPREF9095_RS08740
   MetaNetX MNXR2985

5. phosphomethylpyrimidine kinase, EC 2.7.4.7
   4-Amino-2-methyl-5-phosphomethylpyrimidine + ATP → 2-Methyl-4-amino-5-hydroxymethylpyrimidine diphosphate + ADP  (cytoplasm)
   Genes: HMPREF9095_RS08740
   MetaNetX MNXR69768

6. Thiamin Pyrophosphokinase (Ec 2.7.6.2)
   ATP + Thiamin → AMP + H+ + Thiamine diphosphate  (cytoplasm)
   KEGG R00619; MetaNetX MNXR104886

Genes: HMPREF9095_RS08745, HMPREF9095_RS08740, HMPREF9095_RS03845, HMPREF9095_RS08735